Organism: Carpinus fangiana
Source: MapMan bin assignment (PLAZA 5.0)

Genes assigned to this bin (1):
- Cfa017471

MapMan bin: External stimuli response > gravity > sensing and signalling > ubiquitin protein ligase (SGR9)
Identifier: 26.3.1.1
Parent bin: External stimuli response > gravity > sensing and signalling
